IMP biosynthesis via de novo pathway in Streptomyces netropsis

Class: Purine metabolism. Proteins placed by automatic annotation (unreviewed entries).

Sub-pathway: IMP from 5-formamido-1-(5-phospho-D-ribosyl)imidazole-4-carboxamide
Step 1 of 1: IMP cyclohydrolase (EC 3.5.4.10); phosphoribosylaminoimidazolecarboxamide formyltransferase (EC 2.1.2.3). Genes: purH (FHS38_002318, A0A7W7LA74)
  IMP + H2O = 5-formamido-1-(5-phospho-D-ribosyl)imidazole-4-carboxamide [RHEA:18445]
  (6R)-10-formyltetrahydrofolate + 5-amino-1-(5-phospho-beta-D-ribosyl)imidazole-4-carboxamide = 5-formamido-1-(5-phospho-D-ribosyl)imidazole-4-carboxamide + (6S)-5,6,7,8-tetrahydrofolate [RHEA:22192]

Sub-pathway: N(1)-(5-phospho-D-ribosyl)glycinamide from 5-phospho-alpha-D-ribose 1-diphosphate
Step 1 of 2: amidophosphoribosyltransferase (EC 2.4.2.14). Genes: purF (FHS38_003590, A0A7W7LDC7)
  5-phospho-beta-D-ribosylamine + L-glutamate + diphosphate = 5-phospho-alpha-D-ribose 1-diphosphate + L-glutamine + H2O [RHEA:14905]
Step 2 of 2: phosphoribosylamine--glycine ligase (EC 6.3.4.13). Genes: purD (FHS38_003607, A0A7W7PFV3)
  5-phospho-beta-D-ribosylamine + glycine + ATP = N(1)-(5-phospho-beta-D-ribosyl)glycinamide + ADP + phosphate + H(+) [RHEA:17453]

Sub-pathway: N(2)-formyl-N(1)-(5-phospho-D-ribosyl)glycinamide from N(1)-(5-phospho-D-ribosyl)glycinamide (10-formyl THF route)
Step 1 of 1: phosphoribosylglycinamide formyltransferase 1 (EC 2.1.2.2). Genes: purN (FHS38_002319, A0A7W7L9T8)
  N(1)-(5-phospho-beta-D-ribosyl)glycinamide + (6R)-10-formyltetrahydrofolate = N(2)-formyl-N(1)-(5-phospho-beta-D-ribosyl)glycinamide + (6S)-5,6,7,8-tetrahydrofolate + H(+) [RHEA:15053]

Sub-pathway: 5-amino-1-(5-phospho-D-ribosyl)imidazole from N(2)-formyl-N(1)-(5-phospho-D-ribosyl)glycinamide
Step 1 of 2: phosphoribosylformylglycinamidine synthase (EC 6.3.5.3). Genes: purS (FHS38_003594, A0A445NBA8), purL (FHS38_003592, A0A7W7PFU8)
  N(2)-formyl-N(1)-(5-phospho-beta-D-ribosyl)glycinamide + L-glutamine + ATP + H2O = 2-formamido-N(1)-(5-O-phospho-beta-D-ribosyl)acetamidine + L-glutamate + ADP + phosphate + H(+) [RHEA:17129]
Step 1 of 2: phosphoribosylformylglycinamidine synthase (EC 6.3.5.3); glutaminase (EC 3.5.1.2). Genes: purQ (FHS38_003593, A0A7W7PF03)
  N(2)-formyl-N(1)-(5-phospho-beta-D-ribosyl)glycinamide + L-glutamine + ATP + H2O = 2-formamido-N(1)-(5-O-phospho-beta-D-ribosyl)acetamidine + L-glutamate + ADP + phosphate + H(+) [RHEA:17129]
  L-glutamine + H2O = L-glutamate + NH4(+) [RHEA:15889]
Step 2 of 2: phosphoribosylformylglycinamidine cyclo-ligase (EC 6.3.3.1). Genes: purM (FHS38_003589, A0A7W7LC82)
  2-formamido-N(1)-(5-O-phospho-beta-D-ribosyl)acetamidine + ATP = 5-amino-1-(5-phospho-beta-D-ribosyl)imidazole + ADP + phosphate + H(+) [RHEA:23032]

Sub-pathway: 5-amino-1-(5-phospho-D-ribosyl)imidazole-4-carboxylate from 5-amino-1-(5-phospho-D-ribosyl)imidazole (N5-CAIR route)
Step 1 of 2: 5-(carboxyamino)imidazole ribonucleotide synthase (EC 6.3.4.18). Genes: purK (FHS38_003159, A0A7W7LBS4)
  5-amino-1-(5-phospho-beta-D-ribosyl)imidazole + hydrogencarbonate + ATP = 5-carboxyamino-1-(5-phospho-D-ribosyl)imidazole + ADP + phosphate + 2 H(+) [RHEA:19317]
Step 2 of 2: 5-(carboxyamino)imidazole ribonucleotide mutase (EC 5.4.99.18). Genes: purE (FHS38_003160, A0A7W7LBE0)
  5-carboxyamino-1-(5-phospho-D-ribosyl)imidazole + H(+) = 5-amino-1-(5-phospho-D-ribosyl)imidazole-4-carboxylate [RHEA:13193]

Sub-pathway: 5-amino-1-(5-phospho-D-ribosyl)imidazole-4-carboxamide from 5-amino-1-(5-phospho-D-ribosyl)imidazole-4-carboxylate
Step 1 of 2: phosphoribosylaminoimidazolesuccinocarboxamide synthase (EC 6.3.2.6). Genes: purC (FHS38_003604, A0A7W7LC92)
  5-amino-1-(5-phospho-D-ribosyl)imidazole-4-carboxylate + L-aspartate + ATP = (2S)-2-[5-amino-1-(5-phospho-beta-D-ribosyl)imidazole-4-carboxamido]succinate + ADP + phosphate + 2 H(+) [RHEA:22628]
Step 2 of 2: adenylosuccinate lyase (EC 4.3.2.2). Genes: FHS38_005001 (A0A7W7LFU2)
  N(6)-(1,2-dicarboxyethyl)-AMP = fumarate + AMP [RHEA:16853]
  (2S)-2-[5-amino-1-(5-phospho-beta-D-ribosyl)imidazole-4-carboxamido]succinate = 5-amino-1-(5-phospho-beta-D-ribosyl)imidazole-4-carboxamide + fumarate [RHEA:23920]

Sub-pathway: formate from 10-formyl-5,6,7,8-tetrahydrofolate
Step 1 of 1: formyltetrahydrofolate deformylase (EC 3.5.1.10). Genes: purU (FHS38_004798, A0A7W7LF04)
  (6R)-10-formyltetrahydrofolate + H2O = (6S)-5,6,7,8-tetrahydrofolate + formate + H(+) [RHEA:19833]
